Propanoate degradation in Nocardia nova SH22a

Class: Organic acid metabolism. Proteins placed by automatic annotation (unreviewed entries).

Member: aconitate hydratase (EC 4.2.1.3); 2-methylisocitrate dehydratase (EC 4.2.1.99). Genes: acnA (NONO_c41350, W5TIF8)
  citrate = D-threo-isocitrate [RHEA:10336]
  (2S,3R)-3-hydroxybutane-1,2,3-tricarboxylate = 2-methyl-cis-aconitate + H2O [RHEA:17941]
Member: methylisocitrate lyase (EC 4.1.3.30). Genes: prpB1 (NONO_c35970, W5TGW8), prpB2 (NONO_c62600, W5TNT3)
  (2S,3R)-3-hydroxybutane-1,2,3-tricarboxylate = pyruvate + succinate [RHEA:16809]
Member: 2-methylisocitrate dehydratase (EC 4.2.1.99). Genes: leuC (NONO_c56740, W5TMW8)
  (2S,3R)-3-hydroxybutane-1,2,3-tricarboxylate = 2-methyl-cis-aconitate + H2O [RHEA:17941]
